Corynebacterium-Pseudopelargi (paromita98/RECONSTRUCTION-OF-GENOME-SCALE-METABOLIC-MODEL): L-lysine degradation V
Organism: Corynebacterium pseudopelargi
5 reactions and 2 genes.

1. glycine:oxygen oxidoreductase (deaminating), EC 1.4.3.3, 1.4.3.19
   H2O + O2 + Glycine => H2O2 + Glyoxalate + NH3  (cytosol)
   Genes: NZ_CP033898_1_62856_60928
   KEGG R00366; MetaNetX MNXR100352

2. L-2-Aminoadipate-6-semialdehyde:NAD(P)+ 6-oxidoreductase, EC 1.2.1.31
   PPi + alpha-Aminoadipoyl-C6-AMP => ATP + L-2-Aminoadipate  (cytosol)
   Genes: NZ_CP033898_1_2016593_2019190
   KEGG R03098; MetaNetX MNXR107947

3. L-2-Aminoadipate-6-semialdehyde:NAD+ 6-oxidoreductase, EC 1.2.1.31
   H2O + NAD + 2-Aminoadipate 6-semialdehyde <=> 2 H+ + NADH + L-2-Aminoadipate  (cytosol)
   Genes: NZ_CP033898_1_2016593_2019190
   KEGG R03102; MetaNetX MNXR95158

4. L-2-Aminoadipate-6-semialdehyde:NADP+ 6-oxidoreductase, EC 1.2.1.31
   H2O + NADP + 2-Aminoadipate 6-semialdehyde <=> 2 H+ + NADPH + L-2-Aminoadipate  (cytosol)
   Genes: NZ_CP033898_1_2016593_2019190
   KEGG R03103; MetaNetX MNXR107948

5. D-alanine:oxygen oxidoreductase (deaminating), EC 1.4.3.3, 1.4.3.19
   H2O + O2 + D-Alanine => Pyruvate + H2O2 + NH3  (cytosol)
   Genes: NZ_CP033898_1_62856_60928
   KEGG R05861; MetaNetX MNXR97134